Organism: Deinococcus peraridilitoris DSM 19664. Proteins placed by automatic annotation (unreviewed entries).

Member: D-alanine--D-alanine ligase (EC 6.3.2.4). Genes: ddl (Deipe_1014, K9ZY37)
  2 D-alanine + ATP = D-alanyl-D-alanine + ADP + phosphate + H(+) [RHEA:11224]
Member: UDP-N-acetylmuramate dehydrogenase (EC 1.3.1.98). Genes: murB (Deipe_0199, K9ZY00)
  UDP-N-acetyl-alpha-D-muramate + NADP(+) = UDP-N-acetyl-3-O-(1-carboxyvinyl)-alpha-D-glucosamine + NADPH + H(+) [RHEA:12248]
Member: glutamate racemase (EC 5.1.1.3). Genes: murI (Deipe_3437, L0A739)
  L-glutamate = D-glutamate [RHEA:12813]
Member: UDP-N-acetylmuramoyl-L-alanine--D-glutamate ligase (EC 6.3.2.9). Genes: murD (Deipe_0195, K9ZVY7)
  UDP-N-acetyl-alpha-D-muramoyl-L-alanine + D-glutamate + ATP = UDP-N-acetyl-alpha-D-muramoyl-L-alanyl-D-glutamate + ADP + phosphate + H(+) [RHEA:16429]
Member: UDP-N-acetylglucosamine 1-carboxyvinyltransferase (EC 2.5.1.7). Genes: murA (Deipe_0435, K9ZYN1), murA (Deipe_2332, L0A3P8)
  phosphoenolpyruvate + UDP-N-acetyl-alpha-D-glucosamine = UDP-N-acetyl-3-O-(1-carboxyvinyl)-alpha-D-glucosamine + phosphate [RHEA:18681]
Member: UDP-N-acetylmuramate--L-alanine ligase (EC 6.3.2.8). Genes: murC (Deipe_0198, K9ZW57)
  UDP-N-acetyl-alpha-D-muramate + L-alanine + ATP = UDP-N-acetyl-alpha-D-muramoyl-L-alanine + ADP + phosphate + H(+) [RHEA:23372]
Member: UDP-N-acetylmuramoyl-tripeptide--D-alanyl-D-alanine ligase (EC 6.3.2.10). Genes: Deipe_0192 (K9ZYG1)
  D-alanyl-D-alanine + UDP-N-acetyl-alpha-D-muramoyl-L-alanyl-gamma-D-glutamyl-meso-2,6-diaminopimelate + ATP = UDP-N-acetyl-alpha-D-muramoyl-L-alanyl-gamma-D-glutamyl-meso-2,6-diaminopimeloyl-D-alanyl-D-alanine + ADP + phosphate + H(+) [RHEA:28374]
Member: phospho-N-acetylmuramoyl-pentapeptide-transferase (EC 2.7.8.13). Genes: mraY (Deipe_0194, K9ZXZ6)
  UDP-N-acetyl-alpha-D-muramoyl-L-alanyl-gamma-D-glutamyl-meso-2,6-diaminopimeloyl-D-alanyl-D-alanine + di-trans,octa-cis-undecaprenyl phosphate = di-trans,octa-cis-undecaprenyl diphospho-N-acetyl-alpha-D-muramoyl-L-alanyl-D-glutamyl-meso-2,6-diaminopimeloyl-D-alanyl-D-alanine + UMP [RHEA:28386]
Member: undecaprenyldiphospho-muramoylpentapeptide beta-N-acetylglucosaminyltransferase (EC 2.4.1.227). Genes: murG (Deipe_0197, K9ZYG7)
  di-trans,octa-cis-undecaprenyl diphospho-N-acetyl-alpha-D-muramoyl-L-alanyl-D-glutamyl-meso-2,6-diaminopimeloyl-D-alanyl-D-alanine + UDP-N-acetyl-alpha-D-glucosamine = di-trans,octa-cis-undecaprenyl diphospho-[N-acetyl-alpha-D-glucosaminyl-(1->4)]-N-acetyl-alpha-D-muramoyl-L-alanyl-D-glutamyl-meso-2,6-diaminopimeloyl-D-alanyl-D-alanine + UDP + H(+) [RHEA:31227]
Other members. Genes: murE (Deipe_2692, L0A4R8), murJ (Deipe_3278, L0A5K6)

Pathway: peptidoglycan biosynthesis (cell wall biogenesis) in Deinococcus peraridilitoris DSM 19664.
